Protoheme biosynthesis in Evansella caseinilytica

Class: Porphyrin-containing compound metabolism. Proteins placed by automatic annotation (unreviewed entries).

Member: coproporphyrinogen III oxidase (coproporphyrin-forming) (EC 1.3.3.15). Genes: SAMN05421736_10236 (A0A1H3K2Y3)
  coproporphyrinogen III + 3 O2 = coproporphyrin III + 3 H2O2 [RHEA:43436]
Member: coproporphyrin ferrochelatase (EC 4.99.1.9). Genes: cpfC (SAMN05421736_10235, A0A1H3K2W2)
  Fe-coproporphyrin III + 2 H(+) = coproporphyrin III + Fe(2+) [RHEA:49572]
